Organism: Lotus japonicus
Source: MapMan bin assignment (PLAZA 5.0)

Component SF3B1 (1):
Lj6g0000948

Component SF3B2 (4):
Lj1g0004029, Lj6g0005762, Lj1g0005259, Lj4g0023033

Component SF3B3 (1):
Lj5g0001158

Component SF3B4 (1):
Lj3g0014328

Component SF3B5 (3):
Lj3g0015983, Lj4g0019776, Lj4g0025571

Component SF3B6 (1):
LjContig00564g0010691

MapMan bin: RNA processing > pre-mRNA splicing > U2-type-intron-specific major spliceosome > U2 small nuclear ribonucleoprotein particle (snRNP) > splicing factor 3B complex
Identifier: 16.2.1.2.4
Parent bin: RNA processing > pre-mRNA splicing > U2-type-intron-specific major spliceosome > U2 small nuclear ribonucleoprotein particle (snRNP)
Child terms with annotated genes: RNA processing > pre-mRNA splicing > U2-type-intron-specific major spliceosome > U2 small nuclear ribonucleoprotein particle (snRNP) > splicing factor 3B complex > component SF3B1 (1); RNA processing > pre-mRNA splicing > U2-type-intron-specific major spliceosome > U2 small nuclear ribonucleoprotein particle (snRNP) > splicing factor 3B complex > component SF3B2 (4); RNA processing > pre-mRNA splicing > U2-type-intron-specific major spliceosome > U2 small nuclear ribonucleoprotein particle (snRNP) > splicing factor 3B complex > component SF3B3 (1); RNA processing > pre-mRNA splicing > U2-type-intron-specific major spliceosome > U2 small nuclear ribonucleoprotein particle (snRNP) > splicing factor 3B complex > component SF3B4 (1); RNA processing > pre-mRNA splicing > U2-type-intron-specific major spliceosome > U2 small nuclear ribonucleoprotein particle (snRNP) > splicing factor 3B complex > component SF3B5 (3); RNA processing > pre-mRNA splicing > U2-type-intron-specific major spliceosome > U2 small nuclear ribonucleoprotein particle (snRNP) > splicing factor 3B complex > component SF3B6 (1)
